Pathway: Glycolysis / Gluconeogenesis - Curtobacterium poinsettiae
KEGG pathway cpon00010
Organism: Curtobacterium poinsettiae (Prokaryotes > Bacteria > Actinomycetota > Curtobacterium)
Projected from a reference pathway through KEGG orthologs, so not all of it need apply to this organism.
Only part of this genome's gene assignments is listed here.
Class: Metabolism > Carbohydrate metabolism

[Pyruvate oxidation, pyruvate => acetyl-CoA (module M00307, complete in this genome)]
(1) Pyruvate + Thiamin diphosphate => 2-(alpha-Hydroxyethyl)thiamine diphosphate. Pyruvate + Thiamin diphosphate <=> 2-(alpha-Hydroxyethyl)thiamine diphosphate + CO2 (R00014, EC 1.2.4.1). Catalysed by pyruvate dehydrogenase E1 component: aceE (N8D78_09940).
(2) 2-(alpha-Hydroxyethyl)thiamine diphosphate + Enzyme N6-(lipoyl)lysine <=> [Dihydrolipoyllysine-residue acetyltransferase] S-acetyldihydrolipoyllysine + Thiamin diphosphate (R03270, EC 1.2.4.1). Catalysed by pyruvate dehydrogenase E1 component: aceE.
(3) [Dihydrolipoyllysine-residue acetyltransferase] S-acetyldihydrolipoyllysine <=> Acetyl-CoA + Enzyme N6-(dihydrolipoyl)lysine. Acetyl-CoA + Enzyme N6-(dihydrolipoyl)lysine <=> CoA + [Dihydrolipoyllysine-residue acetyltransferase] S-acetyldihydrolipoyllysine (R02569, EC 2.3.1.12). Catalysed by pyruvate dehydrogenase E2 component (dihydrolipoyllysine-residue acetyltransferase): sucB (N8D78_10525).
* Alternative to steps 1-3: Pyruvate => Acetyl-CoA. Pyruvate + CoA + NAD+ <=> Acetyl-CoA + CO2 + NADH + H+ (R00209, EC 1.2.1.104). Catalysed by pyruvate dehydrogenase E1 component: aceE; dihydrolipoyl dehydrogenase: lpdA (N8D78_10530); pyruvate dehydrogenase E2 component (dihydrolipoyllysine-residue acetyltransferase): sucB.
(4) Enzyme N6-(dihydrolipoyl)lysine <=> Enzyme N6-(lipoyl)lysine. Enzyme N6-(dihydrolipoyl)lysine + NAD+ <=> Enzyme N6-(lipoyl)lysine + NADH + H+ (R07618, EC 1.8.1.4). Catalysed by dihydrolipoyl dehydrogenase: lpdA.

[Further reactions]
* D-Glyceraldehyde 3-phosphate <=> 3-Phospho-D-glyceroyl phosphate. D-Glyceraldehyde 3-phosphate + Orthophosphate + NAD+ <=> 3-Phospho-D-glyceroyl phosphate + NADH + H+ (R01061, EC 1.2.1.12). Catalysed by glyceraldehyde 3-phosphate dehydrogenase (phosphorylating): gap (N8D78_11895).
* Phosphoenolpyruvate => Pyruvate. ATP + Pyruvate <=> ADP + Phosphoenolpyruvate (R00200, EC 2.7.1.40). Catalysed by pyruvate kinase: pyk (N8D78_12015).
* D-Fructose 1,6-bisphosphate => D-Fructose 6-phosphate. D-Fructose 1,6-bisphosphate + H2O <=> D-Fructose 6-phosphate + Orthophosphate (R00762, EC 3.1.3.11). Catalysed by fructose-1,6-bisphosphatase II: glpX (N8D78_06475).
* D-Glucose 1-phosphate <=> alpha-D-Glucose 6-phosphate (R00959, EC 5.4.2.2). Catalysed by phosphoglucomutase: pgm (N8D78_05775).
* D-Glucose => alpha-D-Glucose 6-phosphate. Protein N(pi)-phospho-L-histidine + D-Glucose <=> Protein histidine + alpha-D-Glucose 6-phosphate (R02738, EC 2.7.1.199). Catalysed by sugar PTS system EIIA component: N8D78_04355.
* Salicin => Salicin 6-phosphate. Protein N(pi)-phospho-L-histidine + Salicin <=> Protein histidine + Salicin 6-phosphate (R04394, EC 2.7.1.-). Catalysed by sugar PTS system EIIA component: N8D78_04355.
* Arbutin => Arbutin 6-phosphate. Protein N(pi)-phospho-L-histidine + Arbutin <=> Protein histidine + Arbutin 6-phosphate (R05132, EC 2.7.1.-). Catalysed by sugar PTS system EIIA component: N8D78_04355.

[Modules complete in this genome]
* Pyruvate oxidation, pyruvate => acetyl-CoA (M00307)
